Phospholipid metabolism in Salmonella enterica subsp. arizonae serovar 62:z4,z23:-

Class: Lipid metabolism. Proteins placed by automatic annotation (unreviewed entries).

Member: phosphate acyltransferase (EC 2.3.1.274). Genes: plsX (SARI_01806, A9MGD0)
  a fatty acyl-[ACP] + phosphate = an acyl phosphate + holo-[ACP] [RHEA:42292]
